Protein biosynthesis > ribosome biogenesis > large ribosomal subunit (LSU) > LSU proteome > component eL34
Manihot esculenta, MapMan bin assignment (MapMan store resource 540)

Identifier: 17.1.2.1.37
Parent bin: Protein biosynthesis > ribosome biogenesis > large ribosomal subunit (LSU) > LSU proteome

Genes assigned to this bin (5):
- LOC110603878 (60S ribosomal protein L34)
- LOC110605277 (60S ribosomal protein L34)
- LOC110614581 (60S ribosomal protein L34)
- LOC110614663 (60S ribosomal protein L34)
- LOC110616834 (60S ribosomal protein L34)
